L-glutamate degradation via mesaconate pathway in Bordetella flabilis

Class: Amino-acid degradation. Proteins placed by automatic annotation (unreviewed entries).

Sub-pathway: acetate and pyruvate from L-glutamate
Step 2 of 4: methylaspartate ammonia-lyase (EC 4.3.1.2). Genes: BAU07_20575 (A0A193GH94)
  (2S,3S)-3-methyl-L-aspartate = mesaconate + NH4(+) [RHEA:12829]
